Organism: Burkholderia puraquae. Proteins placed by automatic annotation (unreviewed entries).

Sub-pathway: GMP from XMP (L-Gln route)
Step 1 of 1: GMP synthase (glutamine-hydrolyzing) (EC 6.3.5.2). Genes: guaA (B7G54_12525, A0A1X1PII2)
  XMP + L-glutamine + ATP + H2O = GMP + L-glutamate + AMP + diphosphate + 2 H(+) [RHEA:11680]

Pathway: GMP biosynthesis (purine metabolism) in Burkholderia puraquae.
